Arginine biosynthesis in Blastochloris viridis ATCC 19567

Genome GCF_001402875.1 (Alphaproteobacteria); 12 of 12 orthologous groups present.

- ArgA, N-acetylglutamate synthase (COG1246; EC 2.3.1.1): BVIR_RS00265 (WP_055035932.1, 169 aa)
- ArgJ, Glutamate N-acetyltransferase (ornithine transacetylase) (COG1364; EC 2.3.1.1;EC 2.3.1.35): BVIR_RS01420 (WP_055036121.1, 413 aa)
- ArgB, N-acetylglutamate kinase (COG0548; EC 2.7.2.8): BVIR_RS02645 (WP_055036312.1, 299 aa)
- ArgC, N-acetyl-gamma-glutamylphosphate reductase (COG0002; EC 1.2.1.38): BVIR_RS08570 (WP_055037307.1, 352 aa)
- ArgD, Acetylornithine aminotransferase (COG0160; EC 2.6.1.11): BVIR_RS14610 (WP_236823620.1, 447 aa)
- ArgD, Acetylornithine aminotransferase (COG4992; EC 2.6.1.11;EC 2.6.1.17): BVIR_RS15565 (WP_236823626.1, 411 aa)
- ArgE, Acetylornithine deacetylase (COG0624; EC 3.5.1.16): BVIR_RS02630 (WP_055038626.1, 385 aa), BVIR_RS11670 (WP_055037819.1, 460 aa)
- CarA, Carbamoylphosphate synthase small subunit (COG0505; EC 6.3.5.5): BVIR_RS04375 (WP_055036597.1, 395 aa)
- CarB, Carbamoylphosphate synthase large subunit (COG0458; EC 6.3.5.5): BVIR_RS04275 (WP_055036582.1, 1151 aa)
- ArgF, Ornithine carbamoyltransferase (COG0078; EC 2.1.3.3): BVIR_RS15570 (WP_055038455.1, 314 aa)
- ArgG, Argininosuccinate synthase (COG0137; EC 6.3.4.5): BVIR_RS17290 (WP_055038980.1, 410 aa)
- ArgH, Argininosuccinate lyase (COG0165; EC 4.3.2.1): BVIR_RS00855 (WP_055036028.1, 465 aa)
